# Amino acid metabolism > aspartate group amino acid biosynthesis > aspartate-derived amino acids > isoleucine

Organism: Spirodela polyrhiza
Source: MapMan bin assignment (MapMan store resource 545)

Amino acid metabolism > aspartate group amino acid biosynthesis > aspartate-derived amino acids > isoleucine > threonine reactive imine intermediate deaminase (RidA) (1):
spipo7g0020100

Amino acid metabolism > aspartate group amino acid biosynthesis > aspartate-derived amino acids > isoleucine > methionine gamma-lyase (1):
spipo11g0025200

Amino acid metabolism > aspartate group amino acid biosynthesis > aspartate-derived amino acids > isoleucine > acetolactate synthase complex (2):
spipo4g0056300, spipo4g0084900

Amino acid metabolism > aspartate group amino acid biosynthesis > aspartate-derived amino acids > isoleucine > ketol-acid reductoisomerase (1):
- spipo8g0047300

Amino acid metabolism > aspartate group amino acid biosynthesis > aspartate-derived amino acids > isoleucine > dihydroxy-acid dehydratase (1):
- spipo0g0078700

Amino acid metabolism > aspartate group amino acid biosynthesis > aspartate-derived amino acids > isoleucine > valine/leucine/isoleucine aminotransferase (2):
spipo3g0109300, spipo9g0024600

Identifier: 4.2.2.8
Parent bin: Amino acid metabolism > aspartate group amino acid biosynthesis > aspartate-derived amino acids
Child terms with annotated genes: Amino acid metabolism > aspartate group amino acid biosynthesis > aspartate-derived amino acids > isoleucine > threonine reactive imine intermediate deaminase (RidA) (1); Amino acid metabolism > aspartate group amino acid biosynthesis > aspartate-derived amino acids > isoleucine > methionine gamma-lyase (1); Amino acid metabolism > aspartate group amino acid biosynthesis > aspartate-derived amino acids > isoleucine > acetolactate synthase complex (2); Amino acid metabolism > aspartate group amino acid biosynthesis > aspartate-derived amino acids > isoleucine > ketol-acid reductoisomerase (1); Amino acid metabolism > aspartate group amino acid biosynthesis > aspartate-derived amino acids > isoleucine > dihydroxy-acid dehydratase (1); Amino acid metabolism > aspartate group amino acid biosynthesis > aspartate-derived amino acids > isoleucine > valine/leucine/isoleucine aminotransferase (2)
